Pathway: Citrate cycle (TCA cycle) - Rahnella bonaserana
KEGG pathway rbon00020
Organism: Rahnella bonaserana (Prokaryotes > Bacteria > Enterobacteria > Rahnella)
The steps and any description are KEGG's general ones. This genome's genes are matched to them by orthology.
Class: Metabolism > Carbohydrate metabolism

[Citrate cycle (TCA cycle, Krebs cycle) (module M00009, complete in this genome)]
1) Acetyl-CoA + Oxaloacetate <=> Citrate. Citrate + CoA <=> Acetyl-CoA + H2O + Oxaloacetate (R00351, EC 2.3.3.1). Catalysed by citrate synthase: QNM34_16245.
2) Citrate <=> Isocitrate. Citrate <=> cis-Aconitate + H2O (R01325, EC 4.2.1.3). Catalysed by aconitate hydratase 2 / 2-methylisocitrate dehydratase: acnB (QNM34_18780). Then: Isocitrate <=> cis-Aconitate + H2O (R01900, EC 4.2.1.3). Catalysed by aconitate hydratase 2 / 2-methylisocitrate dehydratase: acnB. Alternatively: Citrate <=> Isocitrate (R01324, EC 4.2.1.3). Catalysed by aconitate hydratase 2 / 2-methylisocitrate dehydratase: acnB.
3) Isocitrate => 2-Oxoglutarate. Isocitrate + NADP+ <=> Oxalosuccinate + NADPH + H+ (R01899, EC 1.1.1.42). Catalysed by isocitrate dehydrogenase: icd (QNM34_14975). Then: Oxalosuccinate <=> 2-Oxoglutarate + CO2 (R00268, EC 1.1.1.42). Catalysed by isocitrate dehydrogenase: icd. Alternatively: Isocitrate + NADP+ <=> 2-Oxoglutarate + CO2 + NADPH + H+ (R00267, EC 1.1.1.42). Catalysed by isocitrate dehydrogenase: icd.
4) 2-Oxoglutarate + Enzyme N6-(lipoyl)lysine => [Dihydrolipoyllysine-residue succinyltransferase] S-succinyldihydrolipoyllysine. 2-Oxoglutarate + Thiamin diphosphate <=> 3-Carboxy-1-hydroxypropyl-ThPP + CO2 (R00621, EC 1.2.4.2). Catalysed by 2-oxoglutarate dehydrogenase E1 component: sucA (QNM34_16220). Then: 3-Carboxy-1-hydroxypropyl-ThPP + Enzyme N6-(lipoyl)lysine <=> [Dihydrolipoyllysine-residue succinyltransferase] S-succinyldihydrolipoyllysine + Thiamin diphosphate (R03316, EC 1.2.4.2). Catalysed by 2-oxoglutarate dehydrogenase E1 component: sucA. Alternatively: 2-Oxoglutarate + Enzyme N6-(lipoyl)lysine <=> [Dihydrolipoyllysine-residue succinyltransferase] S-succinyldihydrolipoyllysine + CO2 (R01700, EC 1.2.4.2). Catalysed by 2-oxoglutarate dehydrogenase E1 component: sucA.
5) [Dihydrolipoyllysine-residue succinyltransferase] S-succinyldihydrolipoyllysine <=> Succinyl-CoA + Enzyme N6-(dihydrolipoyl)lysine. Succinyl-CoA + Enzyme N6-(dihydrolipoyl)lysine <=> CoA + [Dihydrolipoyllysine-residue succinyltransferase] S-succinyldihydrolipoyllysine (R02570, EC 2.3.1.61). Catalysed by 2-oxoglutarate dehydrogenase E2 component (dihydrolipoamide succinyltransferase): odhB (QNM34_16215).
6) Enzyme N6-(dihydrolipoyl)lysine <=> Enzyme N6-(lipoyl)lysine. Enzyme N6-(dihydrolipoyl)lysine + NAD+ <=> Enzyme N6-(lipoyl)lysine + NADH + H+ (R07618, EC 1.8.1.4). Catalysed by dihydrolipoyl dehydrogenase: lpdA (QNM34_18825).
7) Succinyl-CoA <=> Succinate. ATP + Succinate + CoA <=> ADP + Orthophosphate + Succinyl-CoA (R00405, EC 6.2.1.5). Catalysed by succinyl-CoA synthetase alpha subunit: sucD (QNM34_16205); succinyl-CoA synthetase beta subunit: sucC (QNM34_16210).
8) Succinate <=> Fumarate. Quinone + Succinate <=> Hydroquinone + Fumarate (R02164, EC 1.3.5.1). Catalysed by succinate dehydrogenase flavoprotein subunit: sdhA (QNM34_16230); succinate dehydrogenase iron-sulfur subunit: QNM34_16225; succinate dehydrogenase cytochrome b subunit: sdhC (QNM34_16240); succinate dehydrogenase membrane anchor subunit: sdhD (QNM34_16235); succinate dehydrogenase flavoprotein subunit: frdA (QNM34_01930); succinate dehydrogenase iron-sulfur subunit: QNM34_01925; succinate dehydrogenase subunit C: frdC (QNM34_01920); succinate dehydrogenase subunit D: frdD (QNM34_01915).
9) Fumarate <=> (S)-Malate. (S)-Malate <=> Fumarate + H2O (R01082, EC 4.2.1.2). Catalysed by fumarate hydratase, class I: fumA (QNM34_10690); fumarate hydratase, class II: fumC (QNM34_11390).
10) (S)-Malate => Oxaloacetate. (S)-Malate + NAD+ <=> Oxaloacetate + NADH + H+ (R00342, EC 1.1.1.37). Catalysed by malate dehydrogenase: mdh (QNM34_02195). Alternatively: (S)-Malate + Quinone <=> Oxaloacetate + Hydroquinone (R00361, EC 1.1.5.4). Catalysed by malate dehydrogenase (quinone): QNM34_00550, mqo (QNM34_00585).

[Pyruvate oxidation, pyruvate => acetyl-CoA (module M00307, complete in this genome)]
1) Pyruvate + Thiamin diphosphate => 2-(alpha-Hydroxyethyl)thiamine diphosphate. Pyruvate + Thiamin diphosphate <=> 2-(alpha-Hydroxyethyl)thiamine diphosphate + CO2 (R00014, EC 1.2.4.1). Catalysed by pyruvate dehydrogenase E1 component: aceE (QNM34_18835).
2) 2-(alpha-Hydroxyethyl)thiamine diphosphate + Enzyme N6-(lipoyl)lysine <=> [Dihydrolipoyllysine-residue acetyltransferase] S-acetyldihydrolipoyllysine + Thiamin diphosphate (R03270, EC 1.2.4.1). Catalysed by pyruvate dehydrogenase E1 component: aceE.
3) [Dihydrolipoyllysine-residue acetyltransferase] S-acetyldihydrolipoyllysine <=> Acetyl-CoA + Enzyme N6-(dihydrolipoyl)lysine. Acetyl-CoA + Enzyme N6-(dihydrolipoyl)lysine <=> CoA + [Dihydrolipoyllysine-residue acetyltransferase] S-acetyldihydrolipoyllysine (R02569, EC 2.3.1.12). Catalysed by pyruvate dehydrogenase E2 component (dihydrolipoyllysine-residue acetyltransferase): aceF (QNM34_18830).
- Alternative to steps 1-3: Pyruvate => Acetyl-CoA. Pyruvate + CoA + NAD+ <=> Acetyl-CoA + CO2 + NADH + H+ (R00209, EC 1.2.1.104). Catalysed by pyruvate dehydrogenase E1 component: aceE; dihydrolipoyl dehydrogenase: lpdA; pyruvate dehydrogenase E2 component (dihydrolipoyllysine-residue acetyltransferase): aceF.
4) Enzyme N6-(dihydrolipoyl)lysine <=> Enzyme N6-(lipoyl)lysine. Reaction R07618 (lpdA), as in step 6 of module M00009.

[Further reactions]
- Oxaloacetate => Phosphoenolpyruvate. ATP + Oxaloacetate <=> ADP + Phosphoenolpyruvate + CO2 (R00341, EC 4.1.1.49). Catalysed by phosphoenolpyruvate carboxykinase (ATP): pckA (QNM34_01175).

[Modules complete in this genome]
- Citrate cycle, first carbon oxidation, oxaloacetate => 2-oxoglutarate (M00010)
- Citrate cycle, second carbon oxidation, 2-oxoglutarate => oxaloacetate (M00011)
- Gluconeogenesis, oxaloacetate => fructose-6P (M00003)
- Citrate cycle (TCA cycle, Krebs cycle) (M00009)
- Pyruvate oxidation, pyruvate => acetyl-CoA (M00307)
